Chlorocyclohexane and chlorobenzene degradation - Shewanella baltica OS195
KEGG pathway sbn00361
Organism: Shewanella baltica OS195 (Prokaryotes > Bacteria > other Gammaproteobacteria > Shewanella)
Derived from the reference map by orthology, which does not show that the pathway is active here.
Class: Metabolism > Xenobiotics biodegradation and metabolism

Reactions
* 2,5-Dichloro-carboxymethylenebut-2-en-4-olide => 2,5-Dichloro-4-oxohex-2-enedioate. 2,5-Dichloro-carboxymethylenebut-2-en-4-olide + H2O <=> 2,5-Dichloro-4-oxohex-2-enedioate (R06835, EC 3.1.1.45). Catalysed by carboxymethylenebutenolidase: Sbal195_3630.
* cis-2-Chloro-4-carboxymethylenebut-2-en-1,4-olide => 2-Chloromaleylacetate. cis-2-Chloro-4-carboxymethylenebut-2-en-1,4-olide + H2O <=> 2-Chloromaleylacetate (R05511, EC 3.1.1.45). Catalysed by carboxymethylenebutenolidase: Sbal195_3630.
* trans-4-Carboxymethylenebut-2-en-4-olide => 2-Maleylacetate. trans-4-Carboxymethylenebut-2-en-4-olide + H2O <=> 2-Maleylacetate (R06838, EC 3.1.1.45). Catalysed by carboxymethylenebutenolidase: Sbal195_3630.
* cis-4-Carboxymethylenebut-2-en-4-olide => 2-Maleylacetate. cis-4-Carboxymethylenebut-2-en-4-olide + H2O <=> 2-Maleylacetate (R03893, EC 3.1.1.45). Catalysed by carboxymethylenebutenolidase: Sbal195_3630.
* Protoanemonin => cis-Acetylacrylate. Protoanemonin + H2O <=> cis-Acetylacrylate (R05510, EC 3.1.1.45). Catalysed by carboxymethylenebutenolidase: Sbal195_3630.
* 2,3,5-Trichlorodienelactone => 2,3,5-Trichloromaleylacetate. 2,3,5-Trichlorodienelactone + H2O <=> 2,3,5-Trichloromaleylacetate (R09136, EC 3.1.1.45). Catalysed by carboxymethylenebutenolidase: Sbal195_3630.

Compounds on the reference map, across all species
CO2; Succinate; Catechol; Phenol; Glycolate; Hydroquinone; 2-Hydroxymuconate semialdehyde; Benzene; Resorcinol; 4-Chlorophenol; 2-Maleylacetate; 4-Chlorocatechol; Pentachlorophenol; 2,4-Dichlorophenol; Benzene-1,2,4-triol; 3,5-Dichlorocatechol; Tetrachlorohydroquinone; 2-Chloro-cis,cis-muconate; 3-Chloro-cis,cis-muconate; 2,4-Dichlorophenoxyacetate; 2,4-Dichloro-cis,cis-muconate; cis-1,2-Dihydrobenzene-1,2-diol; cis-4-Carboxymethylenebut-2-en-4-olide; 2-Chloro-2,5-dihydro-5-oxofuran-2-acetate; cis-2-Chloro-4-carboxymethylenebut-2-en-1,4-olide; trans-2-Chloro-4-carboxymethylenebut-2-en-1,4-olide; 3-Chlorocatechol; 6-Chlorobenzene-1,2,4-triol; 2-Chloromaleylacetate; 1,2,4-Trichlorobenzene; gamma-Pentachlorocyclohexene; 1,3,4,6-Tetrachloro-1,4-cyclohexadiene; 2,4,5-Trichloro-2,5-cyclohexadiene-1-ol; 2,5-Dichloro-2,5-cyclohexadiene-1,4-diol; 2,5-Dichlorohydroquinone; Chlorohydroquinone; 2,5-Dichlorophenol; cis,cis-4-Hydroxymuconic semialdehyde; Chloroacetic acid; beta-1,2,3,4,5,6-Hexachlorocyclohexane; delta-3,4,5,6-Tetrachlorocyclohexene; Chlorobenzene; Lindane; 4-Chlorophenoxyacetate; 5-Chloro-2-hydroxymuconic semialdehyde; Protoanemonin; cis-Acetylacrylate; 1,4-Dichlorobenzene; 3,6-Dichloro-cis-1,2-dihydroxycyclohexa-3,5-diene; 3,6-Dichlorocatechol; 2,5-Dichloro-cis,cis-muconate; 2,6-Dichlorophenol; 2,6-Dichlorohydroquinone; 2,4,6-Trichlorophenol; 2,3,6-Trichlorohydroquinone; 2,4,5-Trichlorophenoxyacetic acid; 2,4,5-Trichlorophenol; 5-Chloro-1,2,4-trihydroxybenzene; 2-Hydroxy-1,4-benzoquinone; 3,4,6-Trichlorocatechol; 3,4,6-Trichloro-cis-1,2-dihydroxycyclohexa-3,5-diene; 2,3,5-Trichloro-cis,cis-muconate; 2,5-Dichloro-carboxymethylenebut-2-en-4-olide; 2,5-Dichloro-4-oxohex-2-enedioate; 2-Chloro-3-oxoadipate; 3-Chloro-cis-1,2-dihydroxycyclohexa-3,5-diene; trans-4-Carboxymethylenebut-2-en-4-olide; 2,4-Dichloroaniline; 4-Chloroaniline; beta-2,3,4,5,6-Pentachlorocyclohexanol; beta-2,3,5,6-Tetrachloro-1,4-cyclohexanediol; 3-Chloro-2-hydroxymuconic semialdehyde; 1,2,3,4-Tetrachlorobenzene; cis-Chlorobenzene dihydrodiol; Tetrachlorocatechol; Tetrachloro-cis,cis-muconate; 2,3,5-Trichlorodienelactone; 2,3,5-Trichloromaleylacetate; 2,4-Dichloro-3-oxoadipate
